Path2Models BMID000000140574: Streptomycin biosynthesis
Organism: Acidovorax sp. (strain JS42)
6 reactions and 10 genes.
The model assigns no subsystems; reactions are grouped by the KEGG pathway of their KEGG reaction, so a group may be only a fragment of its pathway. Arrows are two-way because the pipeline did not curate directions.

- H(+) + beta-D-glucose 6-phosphate(2-) + ADP ⇌ ATP + D-glucopyranose in the intracellular. ATP:D-glucose 6-phosphotransferase (EC 2.7.1.1, 2.7.1.2), encoded by Ajs_0500. KEGG R00299.
- H2O + 1D-myo-inositol 3-phosphate(2-) ⇌ myo-inositol + phosphate in the intracellular. 1D-myo-Inositol 3-phosphate phosphohydrolase (EC 3.1.3.25), encoded by Ajs_1045. KEGG R01187.
- H(+) + dTDP-4-dehydro-6-deoxy-L-mannose(2-) + NADPH ⇌ NADP(+) + dTDP-6-deoxy-beta-L-mannose in the intracellular. dTDP-6-deoxy-L-talose:NADP+ 4-oxidoreductase (EC 1.1.1.133, 1.1.1.134), encoded by Ajs_0538 or MetaCyc_GHWE_540_MONOMER. KEGG R02776, R02777.
- dTDP-4-dehydro-6-deoxy-L-mannose(2-) ⇌ dTDP-4-dehydro-6-deoxy-alpha-D-glucose in the intracellular. dTDP-4-dehydro-6-deoxy-D-glucose 3,5-epimerase (EC 5.1.3.13), encoded by Ajs_0540 or MetaCyc_GHWE_542_MONOMER. KEGG R06514.
- H2O + dTDP-4-dehydro-6-deoxy-alpha-D-glucose ⇌ dTDP-alpha-D-glucose in the intracellular. dTDPglucose 4,6-hydro-lyase (EC 4.2.1.46), encoded by Ajs_0537 or MetaCyc_GHWE_539_MONOMER. KEGG R06513.
- H(+) + diphosphate(3-) + dTDP-alpha-D-glucose ⇌ H(+) + dTTP(3-) + alpha-D-glucose 1-phosphate(2-) in the intracellular. dTTP:alpha-D-glucose-1-phosphate thymidylyltransferase (EC 2.7.7.24, 2.7.7.33), encoded by Ajs_0539 or MetaCyc_GHWE_541_MONOMER. KEGG R02328.